A KEGG organism pathway
Organism: Alkalitalea saponilacus (Prokaryotes > Bacteria > Bacteroidota > Alkalitalea)
Genes are placed on KEGG's reference pathway by orthology. The organism may not use every step.
Only part of this genome's gene assignments is listed here.

[Genes]
* CDL62_01880: mannan endo-1,4-beta-mannosidase [K01218; EC 3.2.1.78]
* CDL62_07290: beta-mannosidase [K01218; EC 3.2.1.78]
* CDL62_12545: beta-mannosidase [K01218; EC 3.2.1.78]
* CDL62_05130: anthranilate synthase component I [K01657; EC 4.1.3.27]
* CDL62_05125: aminodeoxychorismate/anthranilate synthase component II [K01658; EC 4.1.3.27]
* CDL62_08580: hypothetical protein [K01728; EC 4.2.2.2]
* CDL62_11965: hypothetical protein [K01728; EC 4.2.2.2]
* CDL62_04330: long-chain fatty acid--CoA ligase [K01897; EC 6.2.1.3]
* CDL62_07070: long-chain fatty acid--CoA ligase [K01897; EC 6.2.1.3]
* CDL62_11285: long-chain fatty acid--CoA ligase [K01897; EC 6.2.1.3]
* CDL62_14200: long-chain fatty acid--CoA ligase [K01897; EC 6.2.1.3]
* CDL62_14305: long-chain fatty acid--CoA ligase [K01897; EC 6.2.1.3]
* secA (CDL62_16700): preprotein translocase subunit SecA [K03070; EC 7.4.2.8]
* secE (CDL62_11915): preprotein translocase subunit SecE [K03073]
* CDL62_16855: signal recognition particle protein [K03106; EC 3.6.5.4]
* CDL62_16665: signal recognition particle-docking protein FtsY [K03110]
* yajC (CDL62_17810): preprotein translocase subunit YajC [K03210]
* CDL62_13390: membrane protein insertase YidC [K03217]
* ribD (CDL62_05900): riboflavin biosynthesis protein RibD [K11752; EC 3.5.4.26, 1.1.1.193]
* CDL62_11185: protein translocase subunit SecDF [K12257]

Name of this pathway: Quorum sensing - Alkalitalea saponilacus
KEGG pathway asx02024
Class: Cellular Processes > Cellular community - prokaryotes
